Multi-process regulation > calcium-dependent signalling > calcium sensor and kinase (CCaMK)
Petunia axillaris, MapMan bin assignment (PLAZA 5.0)

Identifier: 27.7.5
Parent bin: Multi-process regulation > calcium-dependent signalling

Genes assigned to this bin (1):
- Peaxi162Scf00647g00529
